Organism: Cicer arietinum

Inferred computationally, by protein orthology, from the curated rice pathway; names of forms and residue numbers follow that pathway's proteins.

Steps in order:

Step 1. Folatepolyglutamate(n)
Reaction: a folylpolyglutamate(n+1) => L-Glu + a folylpolyglutamate(n)
Takes place in: cytosol
Catalyst: Homologues of gamma-glutamyl hydrolase precursor (LOC_OS05G44130.1), gamma-glutamyl-peptidase activity (EC 3.4.19.9)
Where:
  L-Glu = L-glutamate(1-)
  Homologues of gamma-glutamyl hydrolase precursor (LOC_OS05G44130.1) = any of Ca_12913, Ca_12914
Followed by: step 2

Step 2. a folylpolyglutamate(n)+L-glutamate+ATP->a folylpolyglutamate(n+1)+phosphate+ADP
Reaction: a folylpolyglutamate(n) + L-Glu + ATP => a folylpolyglutamate(n+1) + Pi + ADP
Takes place in: cytosol
Catalyst: Tetrahydrofolate synthase., tetrahydrofolylpolyglutamate synthase activity (EC 6.3.2.17)
Where:
  Tetrahydrofolate synthase. = any of Homologues of folylpolyglutamate synthetase (LOC_OS10G35940.1), Ca_13081
  Homologues of folylpolyglutamate synthetase (LOC_OS10G35940.1) = any of Ca_27033, Ca_26663, Ca_26956, Ca_13339
Followed by: step 1

Genes (7): Ca_12913, Ca_12914, Ca_13081, Ca_13339, Ca_26663, Ca_26956, Ca_27033

These steps make up the pathway: Folate polyglutamylation II
Plant Reactome R-CAR-1119484; GO: tetrahydrofolylpolyglutamate biosynthetic process (GO:0046901)

Parent pathway: Cofactor biosyntheses